Nicotinate and nicotinamide metabolism - Alteromonas sp. Mac2
KEGG pathway alz00760
Organism: Alteromonas sp. Mac2 (Prokaryotes > Bacteria > other Gammaproteobacteria > Alteromonas)
Derived from the reference map by orthology, which does not show that the pathway is active here.
Class: Metabolism > Metabolism of cofactors and vitamins

NAD biosynthesis, aspartate => quinolinate => NAD (module M00115, complete in this genome)
(1) L-Aspartate => Iminoaspartate. L-Aspartate + Oxygen <=> Iminoaspartate + Hydrogen peroxide (R00481, EC 1.4.3.16). Catalysed by L-aspartate oxidase: AV940_12955.
(2) Iminoaspartate => Quinolinate. Quinolinate + 2 H2O + Orthophosphate <=> Iminoaspartate + Glycerone phosphate (R04292, EC 2.5.1.72). Catalysed by quinolinate synthase: AV940_08560.
(3) Quinolinate => Nicotinate D-ribonucleotide. Nicotinate D-ribonucleotide + Diphosphate + CO2 <=> Quinolinate + 5-Phospho-alpha-D-ribose 1-diphosphate (R03348, EC 2.4.2.19). Catalysed by nicotinate-nucleotide pyrophosphorylase (carboxylating): AV940_14970.
(4) Nicotinate D-ribonucleotide <=> Deamino-NAD+. ATP + Nicotinate D-ribonucleotide <=> Diphosphate + Deamino-NAD+ (R03005, EC 2.7.7.18). Catalysed by nicotinate-nucleotide adenylyltransferase: AV940_06420.
(5) Deamino-NAD+ => NAD+. ATP + Deamino-NAD+ + Ammonia <=> AMP + Diphosphate + NAD+ (R00189, EC 6.3.1.5). Catalysed by NAD+ synthase: nadE (AV940_12990).

Further reactions
* Maleamate => Maleic acid. Maleic acid + Ammonia <=> Maleamate + H2O (R03540, EC 3.5.1.107). Catalysed by maleamate amidohydrolase: AV940_14340.
* Succinate semialdehyde => Succinate. Succinate semialdehyde + NAD+ + H2O <=> Succinate + NADH + H+ (R00713, EC 1.2.1.16). Catalysed by succinate-semialdehyde dehydrogenase / glutarate-semialdehyde dehydrogenase: AV940_19050.
* Succinate semialdehyde => Succinate. Succinate semialdehyde + NADP+ + H2O <=> Succinate + NADPH + H+ (R00714, EC 1.2.1.16, 1.2.1.79). Catalysed by succinate-semialdehyde dehydrogenase / glutarate-semialdehyde dehydrogenase: AV940_19050.
* Nicotinate D-ribonucleotide => Nicotinate D-ribonucleoside. Nicotinate D-ribonucleotide + H2O <=> Nicotinate D-ribonucleoside + Orthophosphate (R03346, EC 3.1.3.5). Catalysed by 5'/3'-nucleotidase: AV940_02930.
* Deamino-NAD+ => Nicotinate D-ribonucleotide. Deamino-NAD+ + H2O <=> AMP + Nicotinate D-ribonucleotide (R03004, EC 3.6.1.22, 3.6.1.9). Catalysed by NAD+ diphosphatase: AV940_18120; nucleoside triphosphate diphosphatase: AV940_03880.
* NAD+ => Nicotinamide D-ribonucleotide. NAD+ + H2O <=> AMP + Nicotinamide D-ribonucleotide (R00103, EC 3.6.1.22, 3.6.1.9). Catalysed by NAD+ diphosphatase: AV940_18120; nucleoside triphosphate diphosphatase: AV940_03880.
* Nicotinamide D-ribonucleotide <=> NAD+. ATP + Nicotinamide D-ribonucleotide <=> Diphosphate + NAD+ (R00137, EC 2.7.7.18). Catalysed by nicotinate-nucleotide adenylyltransferase: AV940_06420.
* NAD+ => NADP+. ATP + NAD+ <=> ADP + NADP+ (R00104, EC 2.7.1.23). Catalysed by NAD+ kinase: ppnK (AV940_08055).
* NAD+ <=> NADP+. NADPH + NAD+ <=> NADP+ + NADH (R00112, EC 1.6.1.1). Catalysed by NAD(P) transhydrogenase: AV940_16560.
* NAD+ => Nicotinamide. NAD+ + Histone N6-acetyl-L-lysine + H2O <=> Nicotinamide + Histone-L-lysine + O-Acetyl-ADP-ribose + H+ (R10633, EC 2.3.1.286). Catalysed by NAD-dependent protein deacetylase/lipoamidase: AV940_05410.
* NAD+ => Nicotinamide. NAD+ + Protein N6-acetyl-L-lysine + H2O <=> Nicotinamide + Protein lysine + O-Acetyl-ADP-ribose + H+ (R10634, EC 2.3.1.286). Catalysed by NAD-dependent protein deacetylase/lipoamidase: AV940_05410.
* NAD+ <=> NADP+. NADPH + NAD+ + H+ <=> NADP+ + NADH + H+ (R13176, EC 7.1.1.1). Catalysed by proton-translocating NAD(P)+ transhydrogenase subunit alpha: AV940_18765, AV940_18770; proton-translocating NAD(P)+ transhydrogenase subunit beta: AV940_18760.
* Nicotinamide D-ribonucleotide => Nicotinate D-ribonucleotide. Nicotinamide D-ribonucleotide + H2O <=> Nicotinate D-ribonucleotide + Ammonia (R02322, EC 3.5.1.42). Catalysed by nicotinamide-nucleotide amidase: AV940_04615.
* Nicotinamide D-ribonucleotide => Nicotinamide-beta-riboside. Nicotinamide D-ribonucleotide + H2O <=> Nicotinamide-beta-riboside + Orthophosphate (R02323, EC 3.1.3.5). Catalysed by 5'/3'-nucleotidase: AV940_02930.

Modules complete in this genome
* NAD biosynthesis, aspartate => quinolinate => NAD (M00115)
